Organism: Dioscorea dumetorum
Source: MapMan bin assignment (PLAZA 5.0)

Genes assigned to this bin (2):
- DDU739G0372
- DDU278G0033

MapMan bin: Multi-process regulation > phosphatidylinositol and inositol phosphate system > degradation > inositol-polyphosphate 1-phosphatase (SAL)
Identifier: 27.5.2.3
Parent bin: Multi-process regulation > phosphatidylinositol and inositol phosphate system > degradation
